Staphylococcus aureus SJTUF_J27
===============================

Carbohydrate-active enzymes of this genome, by CAZy family (locus or protein name [GenBank protein]).
Taxonomy ID: 1280
Lineage: cellular organisms; Bacteria; Bacillati; Bacillota; Bacilli; Caryophanales; Staphylococcaceae; Staphylococcus
Glycoside Hydrolases (GH) in 14 proteins; GlycosylTransferases (GT) in 21 proteins; Polysaccharide Lyases (PL) in 2 proteins; Carbohydrate Esterases (CE) in 2 proteins; Carbohydrate-Binding Modules (CBM) in 6 proteins

GH1 (2): BRL61_11710 [APW76559.1]; BRL61_01150 [APW74682.1]
GH13 (2): BRL61_02505 [APW74930.1]; BRL61_07845 [APW75900.1]
GH32 (1): BRL61_10810 [APW77158.1]
GH73 (4): BRL61_12310 [APW77171.1]; BRL61_09230 [APW76157.1]; BRL61_05315 [APW75432.1]; BRL61_14160 [APW77002.1]
GH170 (1): BRL61_00780 [APW77080.1]
GHnc (4): BRL61_01750 [APW74795.1]; BRL61_11165 [APW76466.1]; BRL61_10055 [APW76270.1]; BRL61_13735 [APW76923.1]
GT2 (5): BRL61_14275 [APW77024.1]; BRL61_03510 [APW75099.1]; BRL61_03850 [APW75165.1]; BRL61_13710 [APW76919.1]; BRL61_01100 [APW74672.1]
GT4 (7): BRL61_14180 [APW77006.1]; BRL61_07580 [APW75851.1]; BRL61_03110 [APW75027.1]; BRL61_05215 [APW75414.1]; BRL61_03105 [APW75026.1]; BRL61_00630 [APW74586.1]; BRL61_00475 [APW74558.1]
GT8 (1): BRL61_14175 [APW77005.1]
GT26 (1): BRL61_03490 [APW75095.1]
GT28 (2): BRL61_07375 [APW75813.1]; BRL61_05100 [APW75394.1]
GT51 (3): BRL61_07540 [APW75843.1]; BRL61_08995 [APW76111.1]; BRL61_09965 [APW76254.1]
GT119 (2): BRL61_05640 [APW75494.1]; BRL61_11085 [APW76454.1]
PL8 (2): BRL61_11780 [APW76572.1]; BRL61_09400 [APW76188.1]
CE4 (1): BRL61_14285 [APW77026.1]
CE9 (1): BRL61_03835 [APW75162.1]
CBM50 (4): BRL61_07705 [APW75873.1]; BRL61_00370 [APW74539.1]; BRL61_06360 [APW75629.1]; BRL61_04150 [APW75220.1]
CBM50+CBM50 (1): BRL61_03640 [APW75125.1]
CBM50+CBM50+CBM50 (1): BRL61_02450 [APW74921.1]